Pathway: Glycerolipid metabolism - Pedobacter gandavensis
KEGG pathway pgj00561
Organism: Pedobacter gandavensis (Prokaryotes > Bacteria > Bacteroidota > Pedobacter)
Derived from the reference map by orthology, which does not show that the pathway is active here.
Class: Metabolism > Lipid metabolism

[Reactions]
- 1-Acyl-sn-glycerol 3-phosphate => Phosphatidate. Phosphatidate + CoA <=> 1-Acyl-sn-glycerol 3-phosphate + Acyl-CoA (R02241, EC 2.3.1.51). Catalysed by 1-acyl-sn-glycerol-3-phosphate acyltransferase: QG516_07350, QG516_16125.
- Glycerol => sn-Glycerol 3-phosphate. ATP + Glycerol <=> ADP + sn-Glycerol 3-phosphate (R00847, EC 2.7.1.30). Catalysed by glycerol kinase: glpK (QG516_25855).
- Acyl phosphate + sn-Glycerol 3-phosphate => 1-Acyl-sn-glycerol 3-phosphate. Acyl phosphate + sn-Glycerol 3-phosphate <=> 1-Acyl-sn-glycerol 3-phosphate + Orthophosphate (R12241, EC 2.3.1.275). Catalysed by acyl phosphate:glycerol-3-phosphate acyltransferase: plsY (QG516_19420).
- 1,2-Diacyl-sn-glycerol => Phosphatidate. ATP + 1,2-Diacyl-sn-glycerol <=> ADP + Phosphatidate (R02240, EC 2.7.1.107). Catalysed by diacylglycerol kinase (ATP): QG516_11180, QG516_16965.
- Digalactosyl-diacylglycerol => 1,2-Diacyl-3-beta-D-galactosyl-sn-glycerol. Digalactosyl-diacylglycerol + H2O <=> 1,2-Diacyl-3-beta-D-galactosyl-sn-glycerol + D-Galactose (R04470, EC 3.2.1.22). Catalysed by alpha-galactosidase: QG516_00305, QG516_04375.
- D-Glyceraldehyde <=> D-Glycerate. D-Glyceraldehyde + NAD+ + H2O <=> D-Glycerate + NADH + H+ (R01752, EC 1.2.1.3). Catalysed by aldehyde dehydrogenase (NAD+): QG516_14600, QG516_23180.
- D-Glycerate => 2-Phospho-D-glycerate. D-Glycerate + ATP <=> 2-Phospho-D-glycerate + ADP (R08572, EC 2.7.1.165). Catalysed by glycerate 2-kinase: QG516_02835.
- Glycerol <=> D-Glyceraldehyde. Glycerol + NADP+ <=> D-Glyceraldehyde + NADPH + H+ (R01041, EC 1.1.1.2). Catalysed by alcohol dehydrogenase (NADP+): QG516_24385.
- Acyl-[acyl-carrier protein] => Acyl phosphate. Acyl-[acyl-carrier protein] + Orthophosphate <=> Acyl phosphate + Acyl-carrier protein (R12240, EC 2.3.1.274). Catalysed by phosphate acyltransferase: plsX (QG516_12815).
